UMP biosynthesis via salvage pathway in Dickeya parazeae Ech586

Class: Pyrimidine metabolism. Proteins placed by automatic annotation (unreviewed entries).

Sub-pathway: UMP from uridine
Step 1 of 1: uridine/cytidine kinase (EC 2.7.1.48). Genes: udk (Dd586_1231, D2BVG1)
  uridine + ATP = UMP + ADP + H(+) [RHEA:16825]
  cytidine + ATP = CMP + ADP + H(+) [RHEA:24674]

Sub-pathway: uracil from uridine (phosphorylase route)
Step 1 of 1: uridine phosphorylase (EC 2.4.2.3); pyrimidine-nucleoside phosphorylase (EC 2.4.2.2). Genes: Dd586_0178 (D2C1B5)
  uridine + phosphate = alpha-D-ribose 1-phosphate + uracil [RHEA:24388]

Sub-pathway: UMP from uracil
Step 1 of 1: uracil phosphoribosyltransferase (EC 2.4.2.9). Genes: upp (Dd586_1109, D2BUR2)
  UMP + diphosphate = 5-phospho-alpha-D-ribose 1-diphosphate + uracil [RHEA:13017]
